HDG7 targets
Arabidopsis thaliana, PlantRegMap

Transcription factor gene: AT5G52170
Family: HD-ZIP
Product: homeodomain GLABROUS 7
Method: promoter scan with the factor's binding motif, no further support

Genes with the motif in their promoter (154):
AT3G54000, AT1G52100, AT1G54650, AT1G60750, AT1G80380, MYB97, SETH3, GA3OX3, AT1G61080, AT5G46670, AT2G21420, HKL3, IQD31, AT5G45310, AT1G68270, AT5G05945, STOP1, AT1G08580, AT2G28150, KLCR3, ANAC087, PUP4, MEE60, RTFL21, SPA2,
AGL102, LCD, AT3G11860, SVL3, AT5G24790, BGAL9, AT2G42030, AT4G08967, MBD11, ARO4, AT1G16515, AT4G39170, AT5G62770, AT2G33490, AT4G09870, AT2G41920, AT5G25100, RLP14, AT3G62120, PGR5-LIKE A, TNO1, TRZ1, ARA4, CYP71A23, AT4G08895,
AT3G13830, AT1G47915, AT3G56180, BETA-VPE, AT3G59710, DGK1, AT1G48960, WRKY6, SCRL11, AT3G48131, AT3G15055, AT5G27606, SCRL19, AT3G25200, AT1G71200, AT1G45545, ABCI7, AT5G64850, AT4G08570, MYB34, AT4G05140, LBD8, AT1G02350, AT3G60960, AT4G00910,
AT1G11810, IQD10, AT5G36680, AT3G06090, AT1G25682, PME2, AT3G56060, YSL5, AT3G30247, AT2G14060, AT4G02190, PERK1, AT5G18490, FAH1, DD46, AT4G02120, AT5G02890, POP1, BMY3, AT5G26114, ALDH3F1, AT4G19220, AT1G76220, AT3G19055, MYB5,
AT5G13780, RALFL10, AT3G03870, AT5G54350, SEC, AT5G46070, AT1G10747, AT1G58420, AT4G22160, AT5G08510, SWI1, AT2G03933, AT5G07630, AT5G39030, AT1G52000, EDA11, TLP9, AT1G67390, GolS5, AT3G06770, AT4G32390, AT3G01980, AT2G03937, AT2G05120, AT1G20130,
AT3G13210, AT1G51870, AT1G11110, RIP5, HMG1, GLX2-1, AT1G78310, AT1G72240, AT2G42425, AT1G77525, AT5G36770, PWD, AT3G60420, AT5G65305, MAPKKK7, IQD29, AT3G29410, AT1G68680, AT5G49410, AT2G32820, AT1G63470, AT1G58310, AT3G24360, BGLU18, AT1G68280,
AT4G01455, AT1G80540, LysoPL2, BGLU24
